Alternate Carbon Metabolism in Rhizobium arenae MIM27
Subsystem of EMBL GEMs Rhizobium arenae MIM27, a genome-scale metabolic model of Rhizobium arenae MIM27. It holds 104 reactions and 97 genes.
The model file names no subsystems; reactions are grouped by the subsystem or pathway that their identifiers have in BiGG, VMH, KEGG or MetaCyc, so a group may be only a fragment of its pathway.

1. 2-dehydro-D-gluconate reductase (NADH)
   H+ + NADH + 2-Dehydro-D-gluconate -> D-Gluconate + NAD+  (cytosol)
   Genes: WP_075289555.1

2. 5-dehydro-D-gluconate reductase, EC 1.1.1.69
   5-Dehydro-D-gluconate + H+ + NADPH <-> D-Gluconate + NADP+  (cytosol)
   Genes: WP_075292031.1

3. Gluconokinase, EC 2.7.1.12
   ATP + D-Gluconate -> 6-Phospho-D-gluconate + ADP + H+  (cytosol)
   Genes: WP_075291806.1

4. 2-dehydro-D-gluconate reductase (NADPH), EC 1.1.1.215
   H+ + NADPH + 2-Dehydro-D-gluconate -> D-Gluconate + NADP+  (cytosol)
   Genes: WP_075289555.1

5. 2hh24dd hydratase
   H2O + 2-Hydroxyhepta-2-4-dienedioate -> 2,4-Dihydroxyhept-2-enedioate  (cytosol)

6. 2,4-dihydroxyhept-2-ene-1,7-dioic acid aldolase, EC 4.1.2.52
   2,4-Dihydroxyhept-2-enedioate -> Pyruvate + Succinic semialdehyde  (cytosol)
   Genes: WP_075291896.1

7. 2-dehydro-3-deoxy-6-phosphogalactonate aldolase, EC 4.1.2.55
   2-Dehydro-3-deoxy-D-galactonate 6-phosphate <-> Glyceraldehyde 3-phosphate + Pyruvate  (cytosol)
   Genes: WP_075290383.1

8. Methylisocitrate lyase, EC 4.1.3.30
   Methylisocitrate <-> Pyruvate + Succinate  (cytosol)
   Genes: WP_075292310.1

9. Arabinose-5-phosphate isomerase, EC 5.3.1.13
   D-Ribulose 5-phosphate <-> D-Arabinose 5-phosphate  (cytosol)
   Genes: WP_075292387.1

10. N-acetylmuramate 6-phosphate hydrolase, EC 4.2.1.126
   N-acetylmuramate 6-phosphate + H2O -> N-Acetyl-D-glucosamine 6-phosphate + D-Lactate  (cytosol)
   Genes: WP_075290578.1

11. N-acetylglucosamine-6-phosphate deacetylase, EC 3.5.1.25
   N-Acetyl-D-glucosamine 6-phosphate + H2O -> Acetate + D-Glucosamine 6-phosphate  (cytosol)
   Genes: WP_075290571.1

12. N-acetylmannosamine 6-phosphate epimerase, EC 5.1.3.9
   N-Acetyl-D-mannosamine 6-phosphate <-> N-Acetyl-D-glucosamine 6-phosphate  (cytosol)
   Genes: WP_083637348.1

13. Alcohol dehydrogenase (glycerol), EC 1.1.1.72
   D-Glyceraldehyde + H+ + NADH <-> Glycerol + NAD+  (cytosol)
   Genes: WP_075288760.1 or WP_075292175.1

14. Glycerol kinase, EC 2.7.1.30
   ATP + Glycerol -> ADP + Glycerol 3-phosphate + H+  (cytosol)
   Genes: WP_075289664.1

15. Glycerol-3-phosphate dehydrogenase (NADP), EC 1.1.1.94
   Glycerol 3-phosphate + NADP+ <-> Dihydroxyacetone phosphate + H+ + NADPH  (cytosol)
   Genes: WP_075289349.1 or WP_075291653.1

16. Alkaline phosphatase, EC 3.1.3.2
   Dihydroxyacetone phosphate + H2O -> Dihydroxyacetone + Phosphate  (cytosol)

17. Rhamnulose-1-phosphate aldolase, EC 4.1.2.19
   L-Rhamnulose 1-phosphate <-> Dihydroxyacetone phosphate + L-Lactaldehyde  (cytosol)

18. Lactaldehyde dehydrogenase, EC 1.2.1.22
   H2O + L-Lactaldehyde + NAD+ -> 2 H+ + L-Lactate + NADH  (cytosol)
   Genes: WP_075288760.1 or WP_075289732.1 or WP_075292044.1

19. Lacaldehyde reductase (S-propane-1,2-diol forming), EC 1.1.1.77
   H+ + L-Lactaldehyde + NADH <-> (S)-Propane-1,2-diol + NAD+  (cytosol)
   Genes: WP_075291943.1

20. Glycerol-3-phosphatase, EC 3.1.3.21
   Glycerol 3-phosphate + H2O -> Glycerol + Phosphate  (cytosol)
   Genes: WP_075290912.1

21. Alcohol dehydrogenase (butanol), EC 1.1.1, 1.1.1.-
   NAD+ + Butanol <-> Butanal + H+ + NADH  (cytosol)
   Genes: WP_075292175.1

22. Aldehyde dehydrogenase (butanal, NAD)
   Butanal + H2O + NAD+ -> Butyrate (n-C4:0) + 2 H+ + NADH  (cytosol)
   Genes: WP_075292044.1

23. Aldehyde dehydrogenase (propanal, NADP)
   H2O + NADP+ + Propanal -> 2 H+ + NADPH + Propionate (n-C3:0)  (cytosol)
   Genes: WP_075289732.1

24. Acetate-CoA ligase (ADP-forming), EC 6.2.1.13
   ATP + CoA + Propionate (n-C3:0) -> ADP + Phosphate + Propanoyl-CoA  (cytosol)
   Genes: WP_075291869.1

25. 2-methylcitrate synthase, EC 2.3.3.5
   H2O + Oxaloacetate + Propanoyl-CoA -> 2-Methylcitrate + CoA + H+  (cytosol)

26. 2-methylcitrate dehydratase, EC 4.2.1.79
   2-Methylcitrate -> Cis-2-Methylaconitate + H2O  (cytosol)

27. 2-methylisocitrate dehydratase, EC 4.2.1.99
   Cis-2-Methylaconitate + H2O <-> Methylisocitrate  (cytosol)
   Genes: WP_075291778.1

28. Pyruvate synthase
   2-Oxobutanoate + CoA + Ferredoxin (oxidized form 4:2) <-> CO2 + H+ + Propanoyl-CoA + Ferredoxin (reduced form 4:2)  (cytosol)

29. Phosphate acetyltransferase, EC 2.3.1.8
   Phosphate + Propanoyl-CoA -> CoA + Propanoyl phosphate  (cytosol)

30. Propionate kinase, EC 2.7.2.15
   ADP + Propanoyl phosphate <-> ATP + Propionate (n-C3:0)  (cytosol)
   Genes: WP_075289418.1 or WP_075289467.1

31. Allantoate amidohydrolase, EC 3.5.3.9
   Allantoate + 2 H+ + 2 H2O -> CO2 + 2 Ammonium + (-)-Ureidoglycolate  (cytosol)
   Genes: WP_075292157.1

32. Altronate hydrolase, EC 4.2.1.7
   D-Altronate -> 2-Dehydro-3-deoxy-D-gluconate + H2O  (cytosol)
   Genes: WP_075290475.1

33. 2-dehydro-3-deoxygluconokinase, EC 2.7.1.45
   2-Dehydro-3-deoxy-D-gluconate + ATP -> 2-Dehydro-3-deoxy-D-gluconate 6-phosphate + ADP + H+  (cytosol)
   Genes: WP_075289672.1

34. N-acetyl-D-mannosamine kinase, EC 2.7.1.60
   N-Acetyl-D-mannosamine + ATP -> N-Acetyl-D-mannosamine 6-phosphate + ADP + H+  (cytosol)
   Genes: WP_075289327.1

35. L-fucose isomerase, EC 5.3.1.3
   D Arabinose <-> D-Ribulose  (cytosol)
   Genes: WP_075290987.1

36. Arginine deiminase, EC 3.5.3.6
   L-Arginine + H2O -> L-Citrulline + Ammonium  (cytosol)
   Genes: WP_075292380.1

37. 3,5-cyclic-nucleotide phosphodiesterase
   H2O + Cyclic diguanosine monophosphate -> H+ + 5-Phosphoguanylyl(3->5)guanosine  (cytosol)
   Genes: WP_075289556.1 or WP_075289729.1 or WP_075289745.1 or WP_075290171.1 or WP_075292086.1 or WP_075292839.1 or WP_083637378.1 or WP_083637466.1

38. Cytidine hydrolase, EC 3.2.2.8
   Cytidine + H2O -> Cytosine + D-Ribose  (cytosol)
   Genes: WP_075291006.1 or WP_075291195.1

39. Ribokinase, EC 2.7.1.15
   ATP + D-Ribose -> ADP + H+ + Alpha-D-Ribose 5-phosphate  (cytosol)
   Genes: WP_075288961.1 or WP_075291008.1

40. Phosphopentomutase, EC 5.4.2, 5.4.2.2, 5.4.2.7
   Alpha-D-Ribose 1-phosphate <-> Alpha-D-Ribose 5-phosphate  (cytosol)
   Genes: WP_075290882.1 or WP_075291251.1

41. D(-)-tartrate dehydratase, EC 4.2.1.81
   D-tartrate -> H2O + Oxaloacetate  (cytosol)
   Genes: WP_075289181.1

42. Beta-fructofuranosidase, EC 3.2.1.26
   H2O + Sucrose 6-phosphate -> D-Fructose + D-Glucose 6-phosphate  (cytosol)
   Genes: WP_075288801.1

43. Hexokinase (D-fructose:ATP), EC 2.7.1.4
   ATP + D-Fructose -> ADP + D-Fructose 6-phosphate + H+  (cytosol)
   Genes: WP_075290567.1 or WP_075291054.1 or WP_075291569.1

44. Xylose isomerase, EC 5.3.1.5
   D-Glucose <-> D-Fructose  (cytosol)
   Genes: WP_075291214.1

45. Phosphoglucomutase, EC 5.4.2.5
   D-Glucose 1-phosphate <-> D-Glucose 6-phosphate  (cytosol)
   Genes: WP_075289595.1 or WP_075290068.1

46. Glycerol-2-phosphate phosphatase, EC 3.1.3.19
   Glycerol 2-phosphate + H2O -> Glycerol + Phosphate  (cytosol)
   Genes: WP_075289959.1 or WP_075291274.1

47. Galactarate dehydratase, EC 4.2.1.42
   D-Galactarate -> 5-Dehydro-4-deoxy-D-glucarate + H2O  (cytosol)
   Genes: WP_075290475.1

48. 5-dehydro-4-deoxyglucarate aldolase, EC 4.1.2.20
   5-Dehydro-4-deoxy-D-glucarate -> 2-Hydroxy-3-oxopropanoate + Pyruvate  (cytosol)

49. Hydroxypyruvate isomerase, EC 5.3.1.22
   Hydroxypyruvate <-> 2-Hydroxy-3-oxopropanoate  (cytosol)
   Genes: WP_075292444.1

50. Tartronate semialdehyde reductase, EC 1.1.1.60
   2-Hydroxy-3-oxopropanoate + H+ + NADH <-> (R)-Glycerate + NAD+  (cytosol)
   Genes: WP_075288987.1 or WP_075289305.1 or WP_075292445.1 or WP_075293037.1

51. L-galactonate oxidoreductase, EC 1.1.1.
   L-Galactonate + NAD+ -> H+ + NADH + D-Tagaturonate  (cytosol)
   Genes: WP_075291903.1

52. Tagaturonate reductase, EC 1.1.1.58
   D-Altronate + NAD+ <-> H+ + NADH + D-Tagaturonate  (cytosol)

53. Galactonate dehydratase, EC 4.2.1.6
   D-Galactonate -> 2-Dehydro-3-deoxy-D-galactonate + H2O  (cytosol)
   Genes: WP_075289308.1 or WP_075290383.1

54. 2-dehydro-3-deoxygalactonokinase, EC 2.7.1.58
   2-Dehydro-3-deoxy-D-galactonate + ATP -> 2-Dehydro-3-deoxy-D-galactonate 6-phosphate + ADP + H+  (cytosol)
   Genes: WP_075289971.1

55. Galactokinase, EC 2.7.1.6
   ATP + D-Galactose <-> ADP + Alpha-D-Galactose 1-phosphate + H+  (cytosol)

56. L-gulonate reductase, EC 1.1.1.380
   2 NAD+ + L-gulonate -> D-Fructuronate + 2 NADH  (cytosol)

57. Mannonate oxidoreductase, EC 1.1.1.57
   D-Mannonate + NAD+ <-> D-Fructuronate + H+ + NADH  (cytosol)
   Genes: WP_075289594.1

58. Hydroxypyruvate reductase (NADH), EC 1.1.1.81
   H+ + Hydroxypyruvate + NADH -> (R)-Glycerate + NAD+  (cytosol)
   Genes: WP_075289447.1 or WP_075289555.1 or WP_075290634.1 or WP_075290659.1 or WP_075291338.1

59. Hydroxypyruvate reductase (NADPH), EC 1.1.1.81
   H+ + Hydroxypyruvate + NADPH -> (R)-Glycerate + NADP+  (cytosol)
   Genes: WP_075289555.1 or WP_075290634.1 or WP_075290659.1

60. Ketoinositol reductase
   Myo-Inositol + NADP+ <-> H+ + NADPH + 2-Inosose  (cytosol)
   Genes: WP_075289628.1 or WP_075290586.1

61. B-galactosidase, EC 3.2.1.23
   H2O + Lactose -> D-Galactose + D-Glucose  (periplasm)

62. Malate decarboxylating oxidoreductase (decarboxylating), EC 1.1.1.83
   D-Malate + NAD+ -> CO2 + NADH + Pyruvate  (cytosol)

63. D-mannonate hydrolyase, EC 4.2.1.8
   D-Mannonate -> 2-Dehydro-3-deoxy-D-gluconate + H2O  (cytosol)

64. Phosphoglycolate phosphatase, EC 3.1.3.18
   2-Phosphoglycolate + H2O -> Glycolate + Phosphate  (cytosol)
   Genes: WP_075288906.1 or WP_075289595.1 or WP_075289962.1

65. Phosphomannomutase, EC 5.4.2.8
   D-Mannose 1-phosphate <-> D-Mannose 6-phosphate  (cytosol)
   Genes: WP_075290849.1

66. Mannose 6-phosphate phosphatase
   H2O + D-Mannose 6-phosphate -> D-Mannose + Phosphate  (cytosol)
   Genes: WP_075289945.1

67. Hexokinase (D-mannose:ATP), EC 2.7.1.7
   ATP + D-Mannose -> ADP + H+ + D-Mannose 6-phosphate  (cytosol)
   Genes: WP_075290567.1

68. Phosphopentomutase 2 (deoxyribose), EC 5.4.2.7
   2-Deoxy-D-ribose 1-phosphate <-> 2-Deoxy-D-ribose 5-phosphate  (cytosol)
   Genes: WP_075290882.1

69. Deoxyribose-phosphate aldolase, EC 4.1.2.4
   2-Deoxy-D-ribose 5-phosphate -> Acetaldehyde + Glyceraldehyde 3-phosphate  (cytosol)
   Genes: WP_075291097.1

70. Aldehyde dehydrogenase (acetaldehyde, NAD), EC 1.2.1.5
   Acetaldehyde + H2O + NAD+ -> Acetate + 2 H+ + NADH  (cytosol)
   Genes: WP_075289516.1 or WP_075289636.1 or WP_075289732.1 or WP_075291601.1 or WP_075291737.1 or WP_075292044.1 or WP_075292053.1

71. Aldehyde dehydrogenase (acetaldehyde, NADP), EC 1.2.1.5
   Acetaldehyde + H2O + NADP+ -> Acetate + 2 H+ + NADPH  (cytosol)
   Genes: WP_075289732.1

72. L-rhamnose isomerase, EC 5.3.1.14
   L-Rhamnose <-> L-Rhamnulose  (cytosol)
   Genes: WP_075292457.1

73. Rhamnulokinase, EC 2.7.1.5
   ATP + L-Rhamnulose -> ADP + H+ + L-Rhamnulose 1-phosphate  (cytosol)

74. Sucrose hydrolyzing enzyme, EC 3.2.1.48
   H2O + Sucrose -> D-Fructose + D-Glucose  (cytosol)
   Genes: WP_075288801.1 or WP_075292521.1

75. Trehalose-6-phosphate hydrolase, EC 3.2.1.93
   H2O + Alpha,alpha'-Trehalose 6-phosphate -> D-Glucose 6-phosphate + D-Glucose  (cytosol)
   Genes: WP_075289854.1

76. Trehalose-phosphatase, EC 3.1.3.12
   H2O + Alpha,alpha'-Trehalose 6-phosphate -> Phosphate + Trehalose  (cytosol)
   Genes: WP_075289418.1

77. Alpha,alpha-trehalase, EC 3.2.1.28
   H2O + Trehalose -> 2 D-Glucose  (cytosol)

78. UDPglucose 4-epimerase, EC 5.1.3.2
   UDPglucose <-> UDPgalactose  (cytosol)
   Genes: WP_075288718.1 or WP_075288794.1 or WP_075292366.1 or WP_075292374.1 or WP_075293227.1 or WP_075293228.1

79. Uridine hydrolase, EC 3.2.2.3
   H2O + Uridine -> D-Ribose + Uracil  (cytosol)
   Genes: WP_075291006.1 or WP_075291195.1

80. Xylose isomerase, EC 5.3.1.5
   D-Xylose <-> D-Xylulose  (cytosol)
   Genes: WP_075291214.1

81. Xylulokinase, EC 2.7.1.17
   ATP + D-Xylulose -> ADP + H+ + D-Xylulose 5-phosphate  (cytosol)
   Genes: WP_075289340.1 or WP_075291215.1 or WP_083637677.1 or WP_083637830.1

82. Amylomaltase (maltotriose), EC 2.4.1.25
   Maltose + Maltotriose -> D-Glucose + Maltotetraose  (cytosol)
   Genes: WP_075293204.1

83. Amylomaltase (maltotetraose), EC 2.4.1.25
   Maltose + Maltotetraose -> D-Glucose + Maltopentaose  (cytosol)
   Genes: WP_075293204.1

84. Amylomaltase (maltopentaose), EC 2.4.1.25
   Maltose + Maltopentaose -> D-Glucose + Maltohexaose  (cytosol)
   Genes: WP_075293204.1

85. Amylomaltase (maltohexaose), EC 2.4.1.25
   Maltose + Maltohexaose -> D-Glucose + Maltoheptaose  (cytosol)
   Genes: WP_075293204.1

86. Maltodextrin glucosidase (maltoheptaose), EC 3.2.1.20
   H2O + Maltoheptaose -> D-Glucose + Maltohexaose  (cytosol)
   Genes: WP_075292521.1

87. Maltodextrin glucosidase (maltohexaose), EC 3.2.1.20
   H2O + Maltohexaose -> D-Glucose + Maltopentaose  (cytosol)
   Genes: WP_075292521.1

88. Maltodextrin glucosidase (maltopentaose), EC 3.2.1.74
   H2O + Maltopentaose -> D-Glucose + Maltotetraose  (cytosol)
   Genes: WP_075292521.1

89. Maltodextrin glucosidase (maltotetraose)
   H2O + Maltotetraose -> D-Glucose + Maltotriose  (cytosol)
   Genes: WP_075292521.1

90. Maltodextrin glucosidase (maltotriose), EC 3.2.1.20
   H2O + Maltotriose -> D-Glucose + Maltose  (cytosol)
   Genes: WP_075292521.1

91. Maltooligosyltrehalose synthase (maltotetraose)
   Maltotetraose -> Maltosyltrehalose  (cytosol)

92. Maltooligosyltrehalose trehalohydrolase (maltosyltrehalose)
   H2O + Maltosyltrehalose -> Maltose + Trehalose  (cytosol)
   Genes: WP_075293291.1

93. Maltooligosyltrehalose synthase (maltopentaose)
   Maltopentaose -> Maltotriosyltrehalose  (cytosol)

94. Maltooligosyltrehalose trehalohydrolase (maltotriosyltrehalose)
   H2O + Maltotriosyltrehalose -> Maltotriose + Trehalose  (cytosol)
   Genes: WP_075293291.1

95. Maltooligosyltrehalose synthase (maltohexaose)
   Maltohexaose -> Maltotetraosyltrehalose  (cytosol)

96. Maltooligosyltrehalose trehalohydrolase (maltotetraosyltrehalose)
   H2O + Maltotetraosyltrehalose -> Maltotetraose + Trehalose  (cytosol)
   Genes: WP_075293291.1

97. Maltooligosyltrehalose synthase (maltoheptaose)
   Maltoheptaose -> Maltopentaosyltrehalose  (cytosol)

98. Maltooligosyltrehalose trehalohydrolase (maltopentaosyltrehalose)
   H2O + Maltopentaosyltrehalose -> Maltopentaose + Trehalose  (cytosol)
   Genes: WP_075293291.1

99. Formyl-CoA Transferase, EC 2.8.3.16
   Formyl-CoA + Oxalate <-> Formate + Oxalyl-CoA  (cytosol)
   Genes: WP_075291823.1

100. Oxalyl-CoA decarboxylase, EC 4.1.1.8
   H+ + Oxalyl-CoA -> CO2 + Formyl-CoA  (cytosol)

101. Gamma-glutamyl-gamma aminobutyric acid dehydrogenase, EC 1.2.1.-
   Gamma-glutamyl-gamma-butyraldehyde + H2O + NADP+ <-> Gamma-glutamyl-gamma aminobutyric acid + 2 H+ + NADPH  (cytosol)

102. Gamma-glutamyl-gamma-aminobutyric acid hydrolase, EC 3.5.1.94
   Gamma-glutamyl-gamma aminobutyric acid + H2O -> 4-Aminobutanoate + L-Glutamate  (cytosol)
   Genes: WP_075291237.1

103. Gamma glutamyl putrescine synthase, EC 6.3.1.11
   ATP + L-Glutamate + Putrescine -> ADP + Gamma-glutamyl-putrescine + H+ + Phosphate  (cytosol)
   Genes: WP_075292528.1

104. Gamma glutamyl putrescine oxidase
   Gamma-glutamyl-putrescine + H2O + O2 -> Gamma-glutamyl-gamma-butyraldehyde + Hydrogen peroxide + Ammonium  (cytosol)
   Genes: WP_075292527.1